MapMan bin: Vesicle trafficking > post-Golgi trafficking > clathrin coated vesicle (CCV) machinery > CCV accessory factor activities > regulatory protein (MTV1)
Species: Carpinus fangiana
Database: MapMan bin assignment (PLAZA 5.0)
Identifier: 22.3.1.8.3
Parent bin: Vesicle trafficking > post-Golgi trafficking > clathrin coated vesicle (CCV) machinery > CCV accessory factor activities

Genes assigned to this bin (1):
- Cfa002115
